Exchange and demand reactions in Mycobacterium chubuense NBB4
Subsystem of EMBL GEMs Mycobacterium chubuense NBB4, a genome-scale metabolic model of Mycobacterium chubuense NBB4. It holds 131 reactions.

Boundary reactions, extracellular space, both ways: D-Glucose; H2O; H+; 2-Phosphoglycolate; L-Leucine; 3 Hydroxyphenylacetic acid; 3-Oxoadipate; Chloride; L-alanine-D-glutamate-meso-2,6-diaminoheptanedioate-D-alanine; L-Arabinose; L Arabinitol; Acetaldehyde; Choline; Phosphate; Acetyl-cystine-bimane; Adenosine; Inosine; Ammonium; Adenine; Acetamide; 2-Oxoglutarate; L-Malate; D-Alanyl-D-alanine; D-Alanine; L-Glutamine; L-Threonine; L-Arginine; Cys-Gly; Maltose; Amylose (n=300 repeat units, alpha-1,4-glc); N-Acetyl-D-glucosamine(anhydrous)N-Acetylmuramic acid; D Arabinose; Fe3+; L-Lysine; Ornithine; Arsenite; Arsenate; Potassium; L-Proline; Beta-Alanine; Bimane; R R 2 3 Butanediol; Butanesulfonate; Butyrate (n-C4:0); Calcium; 1,5-Diaminopentane; Choline sulfate; Citrate; Magnesium; Mn2+; Co2+; Zinc; Succinate; CO2; L-Carnitine; Cytosine; Crotonobetaine; Cu2+; O2; L-Glutamate; Cytidine; Diacetyl; Deoxyadenosine; Decanoate (n-C10:0); Dodecanoate (n-C12:0); 2-Dehydro-3-deoxy-D-gluconate; Ethanolamine; Fe2+; Enterochelin; Folate; D-Fructose; Fumarate; D-Galactose; Galactitol; Reduced glutathione; D-Glucarate; Glycerol 3-phosphate; Glycine betaine; Glycogen (n=1500 repeat units) (glc alpha 1,4/6 glc); Guanosine; Guanine; Hydrogen sulfide; 3-hydroxycinnamic acid; Protoheme; Hexanesulfonate; L-Histidine; 4-Hydroxyphenylacetate; 3-(3-hydroxy-phenyl)propionate; Hypoxanthine; Taurine; L-Isoleucine; Myo-Inositol; Lactose; Laminaribiose; Laminarin (n=30 repeat units, beta -1,3 glc); Maltoheptaose; Two linked disacharide pentapeptide murein units (uncrosslinked, middle of chain); Two disacharide linked murein units, pentapeptide crosslinked tetrapeptide (A2pm->D-ala) (middle of chain); Two disacharide linked murein units, pentapeptide corsslinked tripeptide (A2pm->A2pm) (middle of chain); Three linked disacharide pentapeptide murein units (uncrosslinked, middle of chain); Three disacharide linked murein units (pentapeptide crosslinked tetrapeptide (A2pm->D-ala) tetrapeptide corsslinked tetrapeptide (A2pm->D-ala)) (middle of chain); Molybdate; Undecaprenyl-diphospho-N-acetylmuramoyl-(N-acetylglucosamine)-L-ala-D-glu-meso-2,6-diaminopimeloyl-D-ala-D-ala; Undecaprenyl diphosphate; Nitrite; Nitrate; Nitric oxide; Undecaprenyl diphosphate galactose-rhamnose-mannose-abequose-acetyl; Octanoate (n-C8:0); Phenylacetic acid; Phthiocerol dimycocerosate A (Mtb); (R)-Pantothenate; Phenol phthiocerol dimycocerosate (Mtb); Putrescine; Sulfate; L-Valine; Spermidine; D-Ribose; Salmochelin-S4; D-Sorbitol; Shikimate; Sulfur; Trehalose; Thiosulfate; Undecaprenyl phosphate; Uracil; Xanthosine; D-Xylose.

Boundary reactions, cytosol, leaves the system: 4-Hydroxy-benzyl alcohol; Bis-molybdopterin guanine dinucleotide; Siroheme.